Organism: Chenopodium quinoa
Source: MapMan bin assignment (MapMan store resource 546)

Genes assigned to this bin (2):
- aur62028932-ra
- aur62030734-ra

MapMan bin: External stimuli response > pathogen > effector-triggered immunity (ETI) network > RIN4-RPM1 immune signalling > protein kinase (RIPK) targeted to RIN4
Identifier: 26.9.2.2.3
Parent bin: External stimuli response > pathogen > effector-triggered immunity (ETI) network > RIN4-RPM1 immune signalling
